Siroheme biosynthesis in Vibrio ezurae NBRC 102218

Class: Porphyrin-containing compound metabolism. Proteins placed by automatic annotation (unreviewed entries).

Sub-pathway: sirohydrochlorin from precorrin-2
Step 1 of 1: precorrin-2 dehydrogenase (EC 1.3.1.76). Genes: VEZ01S_13_00060 (U3CMT0)
  precorrin-2 + NAD(+) = sirohydrochlorin + NADH + 2 H(+) [RHEA:15613]

Not placed at a step:
Other members. Genes: VEZ01S_20_01040 (U3AIW3), VEZ01S_05_01660 (U3AZY7), cobA (VEZ01S_26_00220, U3CG32)
